MapMan bin: External stimuli response > light > UV-A/blue light > PLP-mediated photoperception > photoreceptor (PLP)
Species: Zea mays
Database: MapMan bin assignment (PLAZA 5.0)
Identifier: 26.1.2.4.1
Parent bin: External stimuli response > light > UV-A/blue light > PLP-mediated photoperception

Genes assigned to this bin (1):
- LOC100216966 (uncharacterized LOC100216966)
